Organism: Rattus norvegicus (translated from human by orthology)
Evidence: text mining, prediction, high-throughput screens or automatic expansion of pathway diagrams; not curated as such by hand

Text-mined or predicted regulation:
1. Atf2 (Cyclic AMP-dependent transcription factor ATF-2) induces transcription of [this gene product] [ExTRI; PMID 20116378]
2. Fosl1 (Fos-related antigen 1) represses transcription of [this gene product] [GEREDB; PMID 20472895]
3. Transcription factors without a cited paper, each regulates transcription of [this gene product]: A0A8I5ZMQ8, E2f4, Tfap2c, Zfp263 [PAZAR, DoRothEA confidence D]; Ets1 [RegNetwork, TRED, DoRothEA confidence D]; Ets2 [ARACNe-GTEx, RegNetwork, TRED, DoRothEA confidence D]; Mnt [ReMap, DoRothEA confidence D]

Target: F7EK87
Identifier: F7EK87